Organism: Vagococcus acidifermentans. Proteins placed by automatic annotation (unreviewed entries).

Sub-pathway: L-valine from pyruvate
Step 1 of 4: acetolactate synthase (EC 2.2.1.6). Genes: CBF27_08790 (A0A430AT24), CBF27_08795 (A0A430AT67)
  2 pyruvate + H(+) = (2S)-2-acetolactate + CO2 [RHEA:25249]
Step 2 of 4: ketol-acid reductoisomerase (NADP(+)) (EC 1.1.1.86); ketol-acid reductoisomerase [NAD(P)(+)] (EC 1.1.1.383). Genes: ilvC (CBF27_08785, A0A430ASZ6)
  (2R)-2,3-dihydroxy-3-methylbutanoate + NADP(+) = (2S)-2-acetolactate + NADPH + H(+) [RHEA:22068]
  (2R,3R)-2,3-dihydroxy-3-methylpentanoate + NADP(+) = (S)-2-ethyl-2-hydroxy-3-oxobutanoate + NADPH + H(+) [RHEA:13493]
Step 3 of 4: dihydroxy-acid dehydratase (EC 4.2.1.9). Genes: ilvD (CBF27_08800, A0A430AT09)
  (2R,3R)-2,3-dihydroxy-3-methylpentanoate = (S)-3-methyl-2-oxopentanoate + H2O [RHEA:27694]
  (2R)-2,3-dihydroxy-3-methylbutanoate = 3-methyl-2-oxobutanoate + H2O [RHEA:24809]
Step 4 of 4: branched-chain-amino-acid transaminase (EC 2.6.1.42). Genes: CBF27_04495 (A0A430AZF5)
  L-valine + 2-oxoglutarate = 3-methyl-2-oxobutanoate + L-glutamate [RHEA:24813]
  L-leucine + 2-oxoglutarate = 4-methyl-2-oxopentanoate + L-glutamate [RHEA:18321]
  L-isoleucine + 2-oxoglutarate = (S)-3-methyl-2-oxopentanoate + L-glutamate [RHEA:24801]

Pathway: L-valine biosynthesis (amino-acid biosynthesis) in Vagococcus acidifermentans.
